Fatty Acid Degradation in Wenyingzhuangia marina DSM 100572
Subsystem of EMBL GEMs Wenyingzhuangia marina DSM 100572, a genome-scale metabolic model of Wenyingzhuangia marina DSM 100572. It holds 3 reactions and 3 genes.
The model file names no subsystems; reactions are grouped by the subsystem or pathway that their identifiers have in BiGG, VMH, KEGG or MetaCyc, so a group may be only a fragment of its pathway.

1. Acyl-CoA dehydrogenase (butanoyl-CoA) (ACOAD1), EC 1.3.99.2
   Crotonoyl-CoA + H+ + NADH => Butanoyl-CoA + NAD+  (cytosol)
   Genes: WP_073118836.1 or WP_073121065.1

2. Acyl-CoA dehydrogenase (hexanoyl-CoA) (ACOAD2), EC 1.3.1.44
   H+ + Trans-Hex-2-enoyl-CoA + NADH => Hexanoyl-CoA (n-C6:0CoA) + NAD+  (cytosol)
   Genes: WP_073121065.1

3. Fatty acid  CoA ligase  tetradecanoate (FACOAL140)
   ATP + CoA + Tetradecanoate (n-C14:0) => AMP + Diphosphate + Tetradecanoyl-CoA (n-C14:0CoA)  (cytosol)
   Genes: WP_073121176.1